# Tryptophan metabolism - Streptomyces nodosus
KEGG pathway snq00380
Organism: Streptomyces nodosus (Prokaryotes > Bacteria > Actinomycetota > Streptomyces)
Projected from a reference pathway through KEGG orthologs, so not all of it need apply to this organism.
Only part of this genome's gene assignments is listed here.
Class: Metabolism > Amino acid metabolism

## Reactions
  L-Tryptophan => L-Formylkynurenine. L-Tryptophan + Oxygen <=> L-Formylkynurenine (R00678, EC 1.13.11.11). Catalysed by tryptophan 2,3-dioxygenase: CP978_18315.
  3-Hydroxy-L-kynurenine => 3-Hydroxyanthranilate. 3-Hydroxy-L-kynurenine + H2O <=> 3-Hydroxyanthranilate + L-Alanine (R02668, EC 3.7.1.3). Catalysed by kynureninase: kynU (CP978_18320).
  3-Hydroxyanthranilate => Cinnavalininate. 2 3-Hydroxyanthranilate + 4 Oxygen <=> Cinnavalininate + 2 Superoxide + 2 Hydrogen peroxide + 2 H+ (R02670, EC 1.11.1.21, 1.11.1.6). Catalysed by catalase: CP978_30845; catalase-peroxidase: katG (CP978_32925).
  Indole-3-acetaldehyde => Indole-3-acetate. Indole-3-acetaldehyde + NAD+ + H2O <=> Indole-3-acetate + NADH + H+ (R02678, EC 1.2.1.3). Catalysed by aldehyde dehydrogenase (NAD+): CP978_08130, CP978_18835, CP978_21090.
  L-Formylkynurenine => Formylanthranilate. L-Formylkynurenine + H2O <=> Formylanthranilate + L-Alanine (R03936, EC 3.7.1.3). Catalysed by kynureninase: kynU.
  L-Kynurenine => Anthranilate. L-Kynurenine + H2O <=> Anthranilate + L-Alanine (R00987, EC 3.7.1.3). Catalysed by kynureninase: kynU.
  2-Oxoadipate => Glutaryl-CoA. 2-Oxoadipate + CoA + NAD+ <=> Glutaryl-CoA + CO2 + NADH + H+ (R01933, EC 1.2.1.-). Catalysed by dihydrolipoyl dehydrogenase: lpdA (CP978_10515).
  Glutaryl-CoA => Crotonoyl-CoA. Glutaryl-CoA + Electron-transferring flavoprotein <=> Crotonoyl-CoA + Reduced electron-transferring flavoprotein + CO2 (R02488, EC 1.3.8.6). Catalysed by glutaryl-CoA dehydrogenase: CP978_03625.
  Crotonoyl-CoA => (S)-3-Hydroxybutanoyl-CoA. (S)-3-Hydroxybutanoyl-CoA <=> Crotonoyl-CoA + H2O (R03026, EC 4.2.1.17). Catalysed by enoyl-CoA hydratase: CP978_23420, CP978_31700; 3-hydroxyacyl-CoA dehydrogenase / enoyl-CoA hydratase / 3-hydroxybutyryl-CoA epimerase: CP978_28835.
  (S)-3-Hydroxybutanoyl-CoA => Acetoacetyl-CoA. (S)-3-Hydroxybutanoyl-CoA + NAD+ <=> Acetoacetyl-CoA + NADH + H+ (R01975, EC 1.1.1.35). Catalysed by 3-hydroxyacyl-CoA dehydrogenase / enoyl-CoA hydratase / 3-hydroxybutyryl-CoA epimerase: CP978_28835.
  Acetoacetyl-CoA => Acetyl-CoA. 2 Acetyl-CoA <=> CoA + Acetoacetyl-CoA (R00238, EC 2.3.1.9). Catalysed by acetyl-CoA C-acetyltransferase: CP978_14320, CP978_23195, CP978_28830.
  5-Hydroxyindoleacetaldehyde => 5-Hydroxyindoleacetate. 5-Hydroxyindoleacetaldehyde + NAD+ + H2O <=> 5-Hydroxyindoleacetate + H+ + NADH (R04903, EC 1.2.1.3). Catalysed by aldehyde dehydrogenase (NAD+): CP978_08130, CP978_18835, CP978_21090.
